Acylcarnitine (5Z,8Z,11Z,14Z)-3-Icosa-5,8,11,14-tetraenoylcarnitine (SMP0124385, PW125841)

Organism: Homo sapiens
Category: Metabolite Pathway / Metabolic

Summary
(5Z,8Z,11Z,14Z)-3-Icosa-5,8,11,14-tetraenoylcarnitine is an acylcarnitine. The general role of acylcarnitines is to transport acyl-groups, organic acids and fatty acids, from the cytoplasm into the mitochondria so that they can be broken down to produce energy. As part of this process, (5Z,8Z,11Z,14Z)-3-Icosa-5,8,11,14-tetraenoic acid is first transported into the cell via the long-chain fatty acid transport protein 1 (FATP1). Once inside the cell it undergoes a reaction to form an acyl-CoA derivative called (5Z,8Z,11Z,14Z)-3-Icosa-5,8,11,14-tetraenoyl-CoA. This reaction is facilitated by the long-chain fatty-acid CoA ligase 1 protein, which adds a CoA moiety to appropriate acyl groups. Many acyl-CoA groups will then further react with other zwitterionic compounds such as carnitine (to form acylcarnitines) and amino acids (to form acyl amides). The carnitine needed to form acylcarnitines inside the cell is transported into the cell by the organic cation/carnitine transporter 2. In forming an acylcarnitine derivative, (5Z,8Z,11Z,14Z)-3-Icosa-5,8,11,14-tetraenoyl-CoA reacts with L-carnitine to form (5Z,8Z,11Z,14Z)-3-Icosa-5,8,11,14-tetraenoylcarnitine. This reaction is catalyzed by carnitine O-palmitoyltransferase. This enzyme resides in the mitochondrial outer membrane. While this reaction takes place, the (5Z,8Z,11Z,14Z)-3-Icosa-5,8,11,14-tetraenoylcarnitine is moved into the mitochondrial intermembrane space. Following the reaction, the newly synthesized acylcarnitine is transported into the mitochondrial matrix by a mitochondrial carnitine/acylcarnitine carrier protein found in the mitochondrial inner membrane. Once in the matrix, (5Z,8Z,11Z,14Z)-3-Icosa-5,8,11,14-tetraenoylcarnitine can react with the carnitine O-palmitoyltransferase 2 enzyme found in the mitochondrial inner membrane to once again form (5Z,8Z,11Z,14Z)-3-Icosa-5,8,11,14-tetraenoyl-CoA and L-carnitine. (5Z,8Z,11Z,14Z)-3-Icosa-5,8,11,14-tetraenoyl-CoA then enters into the mitochondrial beta-oxidation pathway to form aceytl-CoA. Acetyl-CoA can go on to enter the TCA cycle, or it can react with L-carnitine to form L-acetylcarnitine in a reaction catalyzed by Carnitine O-acetyltransferase. This reaction can occur in both directions, and L-acetylcarnitine and CoA can react to form acetyl-CoA and L-carnitine in certain circumstances. Finally, acetyl-CoA in the cytosol can be catalyzed by acetyl-CoA carboxylase 1 to form malonyl-CoA, which inhibits the action of carnitine O-palmitoyltransferase 1, thereby preventing (5Z,8Z,11Z,14Z)-3-Icosa-5,8,11,14-tetraenoylcarnitine from forming and thereby preventing it from being transported into the mitochondria.

Reactions among these elements
1. Malonyl-CoA => Acetyl-CoA + Carbon dioxide; enzyme: Malonyl-CoA decarboxylase, mitochondrial (MLYCD)
2. Acetyl-CoA + L-Carnitine <=> L-Acetylcarnitine + Coenzyme A; enzyme: Carnitine O-acetyltransferase (CRAT)
3. L-Acetylcarnitine + L-Carnitine => Acetyl-CoA + Coenzyme A; enzyme: Carnitine O-acetyltransferase (CRAT)
4. Acetyl-CoA => Malonyl-CoA; enzyme: Acetyl-CoA carboxylase 1 (ACACA)

Proteins
Carnitine O-palmitoyltransferase 1, liver isoform (CPT1A, P50416); Long-chain fatty acid transport protein 1 (SLC27A1, Q6PCB7); Mitochondrial carnitine/acylcarnitine carrier protein (SLC25A20, O43772); Long-chain-fatty-acid--CoA ligase 1 (ACSL1, P33121); Acetyl-CoA carboxylase 1 (ACACA, Q13085); Malonyl-CoA decarboxylase, mitochondrial (MLYCD, O95822); Carnitine O-palmitoyltransferase 2, mitochondrial (CPT2, P23786); Carnitine O-acetyltransferase (CRAT, P43155); Transporter

Genes in the diagram
SLC22A5

Compounds and other labels in the diagram
Acetyl-CoA; Adenosine monophosphate; Adenosine triphosphate; Biotin; Carbon dioxide; Coenzyme A; Fatty Acids; L-Acetylcarnitine; L-Carnitine; Magnesium; Malonyl-CoA; Manganese; Pyrophosphate

References
PMID 1607358, PMID 8584017, PMID 14702039, PMID 12189492, PMID 7892212